Organism: Chromochloris zofingiensis
Source: CzofingiensisCyc enzyme list, placed on PMN pathways by enzyme name (computationally predicted pathway/genome database)

Reaction steps:
1. D-glucopyranose 6-phosphate + NADP+ => 6-phospho D-glucono-1,5-lactone + NADPH + H+ (EC 1.1.1.49)
   enzyme: NADP+-dependent glucose-6-phosphate dehydrogenase, encoded by Cz03g12030, Cz06g12080
2. 6-phospho D-glucono-1,5-lactone + H2O => H+ + D-gluconate 6-phosphate (EC 3.1.1.31)
   enzyme: 6-phosphogluconolactonase, encoded by Cz04g18010, Cz11g03250
3. D-gluconate 6-phosphate + NADP+ => D-ribulose 5-phosphate + CO2 + NADPH (EC 1.1.1.44)
   enzyme: 6-phosphogluconate dehydrogenase, decarboxylating, encoded by Cz05g06160

Genes (5): Cz03g12030, Cz06g12080, Cz04g18010, Cz11g03250, Cz05g06160

Pathway name: pentose phosphate pathway (oxidative branch) I

Identifier: OXIDATIVEPENT-PWY
Pathway class: Pentose Phosphate Pathways
Part of: pentose phosphate pathway
Linked pathways: D-ribulose 5-phosphate -> pentose phosphate pathway (non-oxidative branch); D-gluconate 6-phosphate -> Entner-Doudoroff shunt
Evidence in the reference record: experimental

Summary (from the reference record of this pathway):
General Information: The pentose phosphate pathway is an alternative way of oxidizing glucose. This oxidation is coupled with NADPH synthesis. The pathway has two primary reaction sequences: the pentose phosphate pathway (oxidative branch) I and the pentose phosphate pathway (non-oxidative branch). In the former (the branch represented here), β-D-glucose 6-phosphate is oxidized to D-ribulose 5-phosphate; this step is the source of reducing equivalents for biosynthesis reactions in the shape of NADPH. The subsequent non-oxidative portion represents a series of transaldolase and transketolase reactions, in which D-ribulose 5-phosphate is converted into β-D-fructofuranose 6-phosphate and D-glyceraldehyde 3-phosphate. As a result this pathway is a source of reducing power and is also important for the conversion of hexoses to pentoses. This pathway is usually understood to be cytosolic. However, it was shown in spinach that the complete set of pentose phosphate pathway enzymes could be found in the chloroplasts of leaf cells, whereas only enzymes covering the first two steps of the pathway could be found in the cytosol [PMID 12228497].
